Glycolysis in Rosa chinensis

Class: Carbohydrate degradation. Proteins placed by automatic annotation (unreviewed entries).

Sub-pathway: D-glyceraldehyde 3-phosphate and glycerone phosphate from D-glucose
Step 1 of 4: hexokinase (EC 2.7.1.1). Genes: RchiOBHm_Chr2g0091971 (A0A2P6RJV5)
  a D-hexose + ATP = a D-hexose 6-phosphate + ADP + H(+) [RHEA:22740]
  D-fructose + ATP = D-fructose 6-phosphate + ADP + H(+) [RHEA:16125]
Step 2 of 4: glucose-6-phosphate isomerase (EC 5.3.1.9). Genes: pgi (RchiOBHm_Chr7g0237251, A0A2P6PH60), pgi (RchiOBHm_Chr7g0237321, A0A2P6PH65), pgi (RchiOBHm_Chr7g0237311, A0A2P6PH85), pgi (RchiOBHm_Chr6g0272701, A0A2P6PRD0), pgi (RchiOBHm_Chr6g0300881, A0A2P6PYM2)
  alpha-D-glucose 6-phosphate = beta-D-fructose 6-phosphate [RHEA:11816]
Step 3 of 4: diphosphate--fructose-6-phosphate 1-phosphotransferase (EC 2.7.1.90). Genes: PFP-BETA (RchiOBHm_Chr5g0001981, A0A2P6Q2D5), PFP-BETA (RchiOBHm_Chr4g0419181, A0A2P6QXJ5), PFP-BETA (RchiOBHm_Chr2g0158381, A0A2P6S221)
  beta-D-fructose 6-phosphate + diphosphate = beta-D-fructose 1,6-bisphosphate + phosphate + H(+) [RHEA:13613]
Step 3 of 4: 6-phosphofructokinase (EC 2.7.1.11). Genes: PFK (RchiOBHm_Chr6g0306751, A0A2P6Q061), PFK (RchiOBHm_Chr5g0000241, A0A2P6Q1Y3), PFK (RchiOBHm_Chr2g0092311, A0A2P6RJY7), PFK (RchiOBHm_Chr2g0111921, A0A2P6RQ31), PFK (RchiOBHm_Chr2g0141061, A0A2P6RXG8), PFK (RchiOBHm_Chr1g0373651, A0A2P6SM58)
  beta-D-fructose 6-phosphate + ATP = beta-D-fructose 1,6-bisphosphate + ADP + H(+) [RHEA:16109]
Step 4 of 4: fructose-bisphosphate aldolase (EC 4.1.2.13). Genes: RchiOBHm_Chr6g0267861 (A0A2P6PQ46), RchiOBHm_Chr5g0075371 (A0A2P6QLF6), RchiOBHm_Chr4g0434081 (A0A2P6R1E9), RchiOBHm_Chr3g0472261 (A0A2P6RBJ5), RchiOBHm_Chr3g0472251 (A0A2P6RBK8)
  beta-D-fructose 1,6-bisphosphate = D-glyceraldehyde 3-phosphate + dihydroxyacetone phosphate [RHEA:14729]

Sub-pathway: pyruvate from D-glyceraldehyde 3-phosphate
Step 3 of 5: phosphoglycerate mutase (2,3-diphosphoglycerate-dependent) (EC 5.4.2.11); phosphoglycerate mutase (2,3-diphosphoglycerate-independent) (EC 5.4.2.12). Genes: RchiOBHm_Chr6g0301411 (A0A2P6PYR1), RchiOBHm_Chr3g0459381 (A0A2P6R851), RchiOBHm_Chr3g0467071 (A0A2P6RA58), RchiOBHm_Chr2g0154991 (A0A2P6S136)
  (2R)-2-phosphoglycerate = (2R)-3-phosphoglycerate [RHEA:15901]
Step 5 of 5: pyruvate kinase (EC 2.7.1.40). Genes: RchiOBHm_Chr7g0183001 (A0A2P6P315), RchiOBHm_Chr2g0162991 (A0A2P6P423), RchiOBHm_Chr7g0208881 (A0A2P6P9U5), RchiOBHm_Chr6g0247971 (A0A2P6PJY5), RchiOBHm_Chr5g0024561 (A0A2P6Q8C4), RchiOBHm_Chr5g0084031 (A0A2P6QNT2), RchiOBHm_Chr4g0388881 (A0A2P6QPV3), RchiOBHm_Chr4g0447231 (A0A2P6R526), RchiOBHm_Chr3g0471721 (A0A2P6RBG3), RchiOBHm_Chr1g0322031 (A0A2P6S960), RchiOBHm_Chr1g0334861 (A0A2P6SCE8), RchiOBHm_Chr1g0379701 (A0A2P6SNR9)
  pyruvate + ATP = phosphoenolpyruvate + ADP + H(+) [RHEA:18157]

Not placed at a step:
Other members. Genes: RchiOBHm_Chr7g0184181 (A0A2P6P3B3), PFP-ALPHA (RchiOBHm_Chr7g0217221, A0A2P6PBY3), RchiOBHm_Chr6g0269331 (A0A2P6PQG8), RchiOBHm_Chr6g0302781 (A0A2P6PZ58), RchiOBHm_Chr5g0012681 (A0A2P6Q5A1), RchiOBHm_Chr5g0044381 (A0A2P6QDL7), RchiOBHm_Chr5g0067961 (A0A2P6QJJ9), RchiOBHm_Chr3g0472001 (A0A2P6RBH1), RchiOBHm_Chr3g0495911 (A0A2P6RHC0), RchiOBHm_Chr2g0109591 (A0A2P6RPI9), RchiOBHm_Chr2g0140711 (A0A2P6RXG1), RchiOBHm_Chr1g0337721 (A0A2P6SD17), RchiOBHm_Chr1g0343391 (A0A2P6SE83), RchiOBHm_Chr1g0375091 (A0A2P6SMH9)
